GDP-alpha-D-mannose biosynthesis in Pseudomonas protegens CHA0

Class: Nucleotide-sugar biosynthesis. Proteins placed by automatic annotation (unreviewed entries).

Sub-pathway: GDP-alpha-D-mannose from alpha-D-mannose 1-phosphate (GTP route)
Step 1 of 1: mannose-1-phosphate guanylyltransferase (EC 2.7.7.13); mannose-6-phosphate isomerase (EC 5.3.1.8). Genes: algA1 (PFLCHA0_c10330, A0A2C9EGS6), algA2 (PFLCHA0_c19670, A0A2C9EJH3), manC (PFLCHA0_c42720, A0A2C9ER00)
  alpha-D-mannose 1-phosphate + GTP + H(+) = GDP-alpha-D-mannose + diphosphate [RHEA:15229]
  D-mannose 6-phosphate = D-fructose 6-phosphate [RHEA:12356]
